Organism: Brassica napus
Source: MapMan bin assignment (PLAZA 5.0)

Genes assigned to this bin (8):
A07p21050, A09p14510, A09p69020, A10p00680, C05p00720, C06p20400, C08p53590, C09p17560

MapMan bin: Lipid metabolism > sphingolipid biosynthesis > serine C-palmitoyltransferase regulator (ORM)
Identifier: 5.4.2
Parent bin: Lipid metabolism > sphingolipid biosynthesis
